7,8-dihydroneopterin triphosphate biosynthesis in Marinobacterium lacunae

Class: Cofactor biosynthesis. Proteins placed by automatic annotation (unreviewed entries).

Sub-pathway: 7,8-dihydroneopterin triphosphate from GTP
Step 1 of 1: GTP cyclohydrolase I (EC 3.5.4.16). Genes: folE (ADIMK_1937, A0A081FZ55), folE2 (ADIMK_0126, A0A081G499)
  GTP + H2O = 7,8-dihydroneopterin 3'-triphosphate + formate + H(+) [RHEA:17473]
